Molybdopterin biosynthesis in Panthera tigris altaica

Class: Cofactor biosynthesis. Proteins placed by automatic annotation (unreviewed entries).

Member: molybdopterin synthase (EC 2.8.1.12). Genes: MOCS2 (A0A8C9KKC0)
  2 [molybdopterin-synthase sulfur-carrier protein]-C-terminal-Gly-aminoethanethioate + cyclic pyranopterin phosphate + H2O = molybdopterin + 2 [molybdopterin-synthase sulfur-carrier protein]-C-terminal Gly-Gly + 2 H(+) [RHEA:26333]
Member: molybdopterin molybdotransferase (EC 2.10.1.1); molybdopterin adenylyltransferase (EC 2.7.7.75). Genes: GPHN (W6FFN0)
  adenylyl-molybdopterin + molybdate = Mo-molybdopterin + AMP + H(+) [RHEA:35047]
  molybdopterin + ATP + H(+) = adenylyl-molybdopterin + diphosphate [RHEA:31331]
Member: GTP 3',8-cyclase (EC 4.1.99.22). Genes: ENSPTIG00000019884.1 (A0A8C9KKY2)
  GTP + AH2 + S-adenosyl-L-methionine = (8S)-3',8-cyclo-7,8-dihydroguanosine 5'-triphosphate + 5'-deoxyadenosine + L-methionine + A + H(+) [RHEA:49576]
Member: cyclic pyranopterin monophosphate synthase (EC 4.6.1.17); GTP 3',8-cyclase (EC 4.1.99.22). Genes: ENSPTIG00000019884.1 (A0A8C9KTU9)
  (8S)-3',8-cyclo-7,8-dihydroguanosine 5'-triphosphate = cyclic pyranopterin phosphate + diphosphate [RHEA:49580]
  GTP + AH2 + S-adenosyl-L-methionine = (8S)-3',8-cyclo-7,8-dihydroguanosine 5'-triphosphate + 5'-deoxyadenosine + L-methionine + A + H(+) [RHEA:49576]
Other members. Genes: GPHN (A0A8C9KFB2)
